Rad23a
Organism: Mus musculus (translated from human by orthology)
Identifier: P54726
Protein name: Lysine-specific demethylase RAD23A

Regulation collected from pathway and interaction resources:
Ube3a (Ubiquitin-protein ligase E3A) inhibits Rad23a [BioGRID, HINT, SIGNOR, Wang; PMID 23671107, 10373495, 15263005, 17426036, 26216987, 29263404, 29426014, 32545848, 35045253, 9153201]
Atm (Serine-protein kinase ATM) acts on Rad23a [SPIKE; PMID 17525332]
Myc (Myc proto-oncogene protein) activates Rad23a [SPIKE; PMID 17093053]
Ar (Androgen receptor) regulates transcription of Rad23a [HTRIdb; PMID 20610535]
Binding partners, no direction known: Adrm1 [DIP, HPRD; PMID 18497817]; Adrm1b [DIP, HPRD; PMID 18497817]; Atxn3 [HINT, HPRD, HuRI, IntAct, Lit-BM-17, SPIKE; PMID 10915768, 17935801, 16713569, 32814053, 16712842, 19013454, 22970133]; Atxn7 [HPRD, SPIKE; PMID 16713569]; Brca2 [DOMINO, SPIKE; PMID 16712842]; Eef1a1 [DOMINO, SPIKE; PMID 16712842]; Eef2 [DOMINO, SPIKE; PMID 16712842]; Ep300 [HPRD, SPIKE; PMID 11196199, 16713569]; Ewsr1 [HPRD, SPIKE; PMID 16189514, 16713569]; Hspa1a [DOMINO, SPIKE; PMID 16712842]; Hspa1b [DOMINO, SPIKE; PMID 16712842]; Mindy3 [HuRI, IntAct; PMID 25416956, 31515488, 32296183]; Mpg [HPRD, Lit-BM-17, SPIKE; PMID 10854423, 16713569]; Ngly1 [HINT, HuRI, IntAct; PMID 22575648, 25416956, 31515488, 32296183]; Pde6d [HPRD, SPIKE; PMID 16189514, 16713569]; Psmc2 [DOMINO, SPIKE; PMID 16712842]; Psmd1 [DOMINO, SPIKE; PMID 16712842]; Psmd4 [BioGRID, DOMINO, HINT, HPRD, HuRI, IntAct, Lit-BM-17, SPIKE; PMID 12970176, 14557549, 10488153, 11827521, 14621999, 16990800, 17408689, 20059542, 29997244, 31467278, 37398436, 32296183, 16105547, 19013454, 16713569]; Rad23a [BioGRID, HINT, Lit-BM-17; PMID 21047872, 37815921, 16105547]; Rpn1 [HPRD, SPIKE; PMID 12200120, 16713569]; Rps27a [DIP, HuRI; PMID 16007098, 23562397, 23823328]; Sqstm1 [HPRD, InnateDB, IntAct, SPIKE; PMID 16189514, 31515488, 16713569]; Traf2 [HPRD, HuRI, IntAct, SPIKE; PMID 16189514, 25416956, 31515488, 32296183, 16713569]; Uba3 [DOMINO, SPIKE; PMID 16712842]; Uba52 [DIP, HINT, HuRI; PMID 16007098, 23562397, 23823328]; Ubb [DIP, HINT, HPRD; PMID 16007098, 23562397, 23823328, 28365903, 16712842]; Ubc [BioGRID, DIP, HINT, InnateDB, Lit-BM-17; PMID 12643283, 15949443, 16405905, 18234089, 19620964, 22542781, 24318982, 16007098, 23562397, 23823328, 12938929, 14621999, 15004330, 16799550, 17408689, 19285159, 19850743, 22428841, 23314748, 24361330, 25752573, 28190767, 30659753, 30668904, 31699778, 34329467, 34356632, 36114200, 16712842, 19013454]; Ubl7 [HPRD, SPIKE; PMID 16189514, 16713569]; Ubqln2 [HINT, HuRI, IntAct; PMID 17098253, 32296183]; Ubqln4 [HPRD, SPIKE; PMID 16713569]
Binding partners, no direction known: Usp25 [HuRI, IntAct; PMID 25416956, 31515488, 32296183, 32814053]; Vim [DOMINO, SPIKE; PMID 16712842]; Xpc [HINT, HPRD, Lit-BM-17, SPIKE; PMID 24258024, 33961781, 34591612, 34591642, 9164480, 9372924, 16713569]; Zbtb8a [HuRI, IntAct; PMID 25416956, 32296183]